A KEGG organism pathway
Organism: Nomascus leucogenys (northern white-cheeked gibbon) (Eukaryotes > Animals > Mammals > Primates)
Genes are placed on KEGG's reference pathway by orthology. The organism may not use every step.

[Interactions and regulation (reference wiring, genes placed by orthology)]
- TNF activates TNFRSF1A.
- TNFRSF1A activates NSMAF and TRADD.
- TRADD activates TRAF2.
- TRAF2 indirectly activates SPHK2/SPHK1.
- NSMAF activates SMPD2.
- Peroxynitrite indirectly activates SMPD1.
- Adenosine activates ADORA1 group (ADORA1, ADORA3, BDKRB2, OPRD1).
- ADORA1 group activates GNAI3/GNAI2/GNAI1.
- GNAI3/GNAI2/GNAI1 activates PLCB1 group (PLCB1, PLCB4, PLCB3, PLCB2).
- PLCB1 group indirectly activates PRKCE.
- PRKCE activates SPHK2/SPHK1.
- FCER1A/MS4A2/FCER1G binds FYN.
- FYN activates GAB2.
- GAB2 activates PIK3CD group (PIK3CD, PIK3CB, PIK3CA, PIK3R3, PIK3R2, PIK3R1).
- PIK3CD group activates Phosphatidylinositol-3,4,5-trisphosphate.
- Phosphatidylinositol-3,4,5-trisphosphate activates PLD2/PLD1.
- PLD2/PLD1 activates SPHK2/SPHK1.
- N-Acylsphingosine activates CTSD, MAP3K5, PRKCZ and PPP2CB group (PPP2CB, PPP2CA, PPP2R1A, PPP2R1B, PPP2R2C, PPP2R2A, PPP2R2B, PPP2R2D, PPP2R3C, PPP2R3A, PPP2R5E, PPP2R5D, PPP2R5C, PPP2R5B, PPP2R5A, 115833850 [PPP2R3]).
- MAP3K5 activates MAPK9/MAPK10/MAPK8 and MAPK11/MAPK13/MAPK14.
- MAPK11/MAPK13/MAPK14 indirectly activates BAX.
- MAPK11/MAPK13/MAPK14 inhibits AKT1/AKT2/AKT3.
- AKT1/AKT2/AKT3 activates BCL2.
- BCL2 binds TP53.
- MAPK9/MAPK10/MAPK8 indirectly activates BAX.
- CTSD indirectly activates BID.
- BID activates BAX.
- PRKCZ inhibits AKT1/AKT2/AKT3.
- PPP2CB group inhibits AKT1/AKT2/AKT3 and BCL2 by dephosphorylation.
- KNG1 activates ADORA1 group.
- MAPK3/MAPK1 activates SPHK2/SPHK1.
- Sphingosine 1-phosphate activates S1PR1, S1PR2, S1PR3, S1PR4 and S1PR5.
- S1PR2 activates GNAI3/GNAI2/GNAI1, GNAQ and GNA12/GNA13.
- GNAI3/GNAI2/GNAI1 activates HRAS/KRAS/NRAS and PIK3CD group.
- HRAS/KRAS/NRAS activates RAF1.
- RAF1 activates MAP2K1/MAP2K2 by phosphorylation.
- MAP2K1/MAP2K2 activates MAPK3/MAPK1 by phosphorylation.
- PIK3CD group activates RAC1/RAC2/RAC3.
- Phosphatidylinositol-3,4,5-trisphosphate activates 100593010 [PDPK1]/115831277 [PDPK1].
- 100593010 [PDPK1]/115831277 [PDPK1] activates AKT1/AKT2/AKT3.
- AKT1/AKT2/AKT3 activates NOS3 by phosphorylation.
- NOS3 activates Nitric oxide.
- PLCB1 group activates D-myo-Inositol 1,4,5-trisphosphate and Diacylglycerol.
- Diacylglycerol activates PRKCA/PRKCB/PRKCG.
- GNAQ activates PLCB1 group.
- GNA12/GNA13 activates RHOA.
- RHOA activates ROCK1/ROCK2.
- ROCK1/ROCK2 activates PTEN and NFKB1/RELA.
- S1PR1 activates GNAI3/GNAI2/GNAI1.
- S1PR5 activates GNAI3/GNAI2/GNAI1 and GNA12/GNA13.
- S1PR3 activates GNAI3/GNAI2/GNAI1, GNAQ and GNA12/GNA13.
- S1PR4 activates GNAI3/GNAI2/GNAI1 and GNA12/GNA13.

[Genes]
- SPTLC2 (100601824): serine palmitoyltransferase 2 [K00654; EC 2.3.1.50]
- SPTLC3 (100603561): serine palmitoyltransferase 3 [K00654; EC 2.3.1.50]
- 101176191: serine palmitoyltransferase 1 isoform X1 [K00654; EC 2.3.1.50]
- 115832935: serine palmitoyltransferase 1-like isoform X1 [K00654; EC 2.3.1.50]
- PIK3CD (100580872): phosphatidylinositol 4,5-bisphosphate 3-kinase catalytic subunit delta isoform isoform X1 [K00922; EC 2.7.1.153]
- PIK3CB (100584384): phosphatidylinositol 4,5-bisphosphate 3-kinase catalytic subunit beta isoform isoform X1 [K00922; EC 2.7.1.153]
- PIK3CA (100588218): phosphatidylinositol 4,5-bisphosphate 3-kinase catalytic subunit alpha isoform [K00922; EC 2.7.1.153]
- PTEN (100605147): phosphatidylinositol 3,4,5-trisphosphate 3-phosphatase and dual-specificity protein phosphatase PTEN [K01110; EC 3.1.3.16, 3.1.3.48, 3.1.3.67]
- PLD2 (100601695): phospholipase D2 isoform X1 [K01115; EC 3.1.4.4]
- PLD1 (100605600): phospholipase D1 [K01115; EC 3.1.4.4]
- CTSD (100582697): cathepsin D [K01379; EC 3.4.23.5]
- ACER1 (100593201): alkaline ceramidase 1 [K01441; EC 3.5.1.23]
- ACER2 (100600904): alkaline ceramidase 2 [K01441; EC 3.5.1.23]
- SGPL1 (100590433): sphingosine-1-phosphate lyase 1 [K01634; EC 4.1.2.27]
- BAX (100593013): apoptosis regulator BAX isoform X1 [K02159]
- BCL2 (100599011): apoptosis regulator Bcl-2 [K02161]
- NFKB1 (100581655): nuclear factor NF-kappa-B p105 subunit isoform X1 [K02580]
- PIK3R3 (100591270): phosphatidylinositol 3-kinase regulatory subunit gamma isoform X1 [K02649]
- PIK3R2 (100599301): phosphatidylinositol 3-kinase regulatory subunit beta [K02649]
- PIK3R1 (100605788): phosphatidylinositol 3-kinase regulatory subunit alpha isoform X1 [K02649]
- PRKCA (100591651): protein kinase C alpha type isoform X1 [K02677; EC 2.7.11.13]
- HRAS (100595274): GTPase HRas isoform X1 [K02833]
- TNF (100583968): tumor necrosis factor [K03156]
- TNFRSF1A (100581749): tumor necrosis factor receptor superfamily member 1A isoform X4 [K03158]
- TRADD (100607674): tumor necrosis factor receptor type 1-associated DEATH domain protein isoform X1 [K03171]
- TRAF2 (100590721): TNF receptor-associated factor 2 isoform X2 [K03173; EC 2.3.2.27]
- PPP2R1A (100598916): serine/threonine-protein phosphatase 2A 65 kDa regulatory subunit A alpha isoform [K03456]
- PPP2R1B (100605248): LOW QUALITY PROTEIN: serine/threonine-protein phosphatase 2A 65 kDa regulatory subunit A beta isoform [K03456]
- KNG1 (100597381): kininogen-1 isoform X2 [K03898]
- BDKRB2 (100599411): B2 bradykinin receptor [K03916]
- OPRD1 (100588863): delta-type opioid receptor [K04213]
- ADORA1 (100599470): LOW QUALITY PROTEIN: adenosine receptor A1 [K04265]
- ADORA3 (100603318): adenosine receptor A3 isoform X1 [K04268]
- S1PR1 (100586896): sphingosine 1-phosphate receptor 1 [K04288]
- S1PR3 (100589823): sphingosine 1-phosphate receptor 3 [K04290]
- S1PR2 (100593506): sphingosine 1-phosphate receptor 2 [K04292]
- S1PR4 (115830886): sphingosine 1-phosphate receptor 4 isoform X1 [K04293]
- S1PR5 (100588788): sphingosine 1-phosphate receptor 5 [K04295]
- GNA12 (100591916): guanine nucleotide-binding protein subunit alpha-12 [K04346]
- PPP2R2C (100583131): protein phosphatase 2, regulatory subunit B, gamma isoform X5 [K04354]
- PPP2R2A (100583311): serine/threonine-protein phosphatase 2A 55 kDa regulatory subunit B alpha isoform isoform X1 [K04354]
- PPP2R2B (100584267): serine/threonine-protein phosphatase 2A 55 kDa regulatory subunit B beta isoform isoform X2 [K04354]
- PPP2R2D (100585667): serine/threonine-protein phosphatase 2A 55 kDa regulatory subunit B delta isoform isoform X1 [K04354]
- RAF1 (100582599): RAF proto-oncogene serine/threonine-protein kinase isoform X1 [K04366; EC 2.7.11.1]
- MAP2K1 (100579506): dual specificity mitogen-activated protein kinase kinase 1 [K04368; EC 2.7.12.2]
- MAP2K2 (100591827): dual specificity mitogen-activated protein kinase kinase 2 [K04369; EC 2.7.12.2]
- MAPK3 (100584480): mitogen-activated protein kinase 3 [K04371; EC 2.7.11.24]
- MAPK1 (100600574): mitogen-activated protein kinase 1 [K04371; EC 2.7.11.24]
- PPP2CB (100585393): serine/threonine-protein phosphatase 2A catalytic subunit beta isoform [K04382; EC 3.1.3.16]
- PPP2CA (100596525): serine/threonine-protein phosphatase 2A catalytic subunit alpha isoform [K04382; EC 3.1.3.16]
- RAC1 (100604516): ras-related C3 botulinum toxin substrate 1 [K04392]
- MAP3K5 (100587332): mitogen-activated protein kinase kinase kinase 5 isoform X1 [K04426; EC 2.7.11.25]
- MAPK9 (100581677): mitogen-activated protein kinase 9 isoform X1 [K04440; EC 2.7.11.24]
- MAPK10 (100602081): mitogen-activated protein kinase 10 isoform X2 [K04440; EC 2.7.11.24]
- MAPK8 (100605285): mitogen-activated protein kinase 8 isoform X1 [K04440; EC 2.7.11.24]
- MAPK11 (100580599): mitogen-activated protein kinase 11 isoform X5 [K04441; EC 2.7.11.24]
- MAPK13 (100595369): mitogen-activated protein kinase 13 isoform X2 [K04441; EC 2.7.11.24]
- MAPK14 (100600225): mitogen-activated protein kinase 14 isoform X1 [K04441; EC 2.7.11.24]
- TP53 (100583326): cellular tumor antigen p53 [K04451]
- AKT1 (100587109): RAC-alpha serine/threonine-protein kinase [K04456; EC 2.7.11.1]
- AKT2 (100587864): RAC-beta serine/threonine-protein kinase isoform X1 [K04456; EC 2.7.11.1]
- AKT3 (100604331): RAC-gamma serine/threonine-protein kinase isoform X1 [K04456; EC 2.7.11.1]
- RHOA (100607291): transforming protein RhoA [K04513]
- ROCK1 (100586590): rho-associated protein kinase 1 [K04514; EC 2.7.11.39]
- GNAI3 (100583621): guanine nucleotide-binding protein G(i) subunit alpha [K04630]
- GNAI2 (100588993): guanine nucleotide-binding protein G(i) subunit alpha-2 isoform X1 [K04630]
- GNAI1 (100604896): guanine nucleotide-binding protein G(i) subunit alpha-1 isoform X2 [K04630]
- GNAQ (100594473): guanine nucleotide-binding protein G(q) subunit alpha [K04634]
- GNA13 (100589821): guanine nucleotide-binding protein subunit alpha-13 [K04639]
- CERS1 (115830373): ceramide synthase 1 isoform X1 [K04710; EC 2.3.1.299]
- DEGS1 (100591022): sphingolipid delta(4)-desaturase DES1 isoform X1 [K04712; EC 1.14.19.17, 1.14.18.5]
- DEGS2 (100606261): sphingolipid delta(4)-desaturase/C4-monooxygenase DES2 isoform X1 [K04712; EC 1.14.19.17, 1.14.18.5]
- SGMS2 (100593842): phosphatidylcholine:ceramide cholinephosphotransferase 2 [K04714; EC 2.7.8.27, 2.7.8.48, 3.1.4.62]
- SGMS1 (100601656): phosphatidylcholine:ceramide cholinephosphotransferase 1 [K04714; EC 2.7.8.27, 2.7.8.48, 3.1.4.62]
- SGPP1 (100591437): sphingosine-1-phosphate phosphatase 1 [K04716; EC 3.1.3.114]
- SGPP2 (100592130): sphingosine-1-phosphate phosphotase 2 [K04717; EC 3.1.3.114]
- SPHK2 (100592000): sphingosine kinase 2 isoform X1 [K04718; EC 2.7.1.91]
- SPHK1 (100598765): sphingosine kinase 1 [K04718; EC 2.7.1.91]
- BID (100580571): BH3-interacting domain death agonist [K04726]
- RELA (100588439): transcription factor p65 [K04735]
- ABCC1 (100602390): multidrug resistance-associated protein 1 [K05665; EC 7.6.2.3]
- FYN (100585303): tyrosine-protein kinase Fyn isoform X1 [K05703; EC 2.7.10.2]
- PLCB1 (100597115): 1-phosphatidylinositol 4,5-bisphosphate phosphodiesterase beta-1 isoform X1 [K05858; EC 3.1.4.11]
- PLCB4 (100600507): 1-phosphatidylinositol 4,5-bisphosphate phosphodiesterase beta-4 isoform X3 [K05858; EC 3.1.4.11]
- PLCB3 (100600865): 1-phosphatidylinositol 4,5-bisphosphate phosphodiesterase beta-3 [K05858; EC 3.1.4.11]
- PLCB2 (100606558): 1-phosphatidylinositol 4,5-bisphosphate phosphodiesterase beta-2 isoform X1 [K05858; EC 3.1.4.11]
- 100593010: 3-phosphoinositide-dependent protein kinase 1 isoform X1 [K06276; EC 2.7.11.1]
- 115831277: LOW QUALITY PROTEIN: putative 3-phosphoinositide-dependent protein kinase 2 [K06276; EC 2.7.11.1]
- KRAS (100593773): GTPase KRas isoform X1 [K07827]
- NRAS (100592103): GTPase NRas [K07828]
- RAC2 (100598232): ras-related C3 botulinum toxin substrate 2 [K07860]
- RAC3 (100602123): ras-related C3 botulinum toxin substrate 3 isoform X3 [K07861]
- FCER1G (100605169): high affinity immunoglobulin epsilon receptor subunit gamma [K07983]
- FCER1A (100580467): high affinity immunoglobulin epsilon receptor subunit alpha isoform X1 [K08089]
- MS4A2 (100585306): high affinity immunoglobulin epsilon receptor subunit beta isoform X1 [K08090]
- GAB2 (100581971): GRB2-associated-binding protein 2 isoform X1 [K08091]
- PPP2R3C (100597427): serine/threonine-protein phosphatase 2A regulatory subunit B'' subunit gamma isoform X1 [K11583]
- PPP2R3A (100600043): serine/threonine-protein phosphatase 2A regulatory subunit B'' subunit alpha [K11583]
- 115833850: serine/threonine-protein phosphatase 2A regulatory subunit B'' subunit beta-like [K11583]
- PPP2R5E (100592661): serine/threonine-protein phosphatase 2A 56 kDa regulatory subunit epsilon isoform [K11584]
- PPP2R5D (100600164): serine/threonine-protein phosphatase 2A 56 kDa regulatory subunit delta isoform isoform X1 [K11584]
- PPP2R5C (100600883): serine/threonine-protein phosphatase 2A 56 kDa regulatory subunit gamma isoform isoform X4 [K11584]
- PPP2R5B (100602668): serine/threonine-protein phosphatase 2A 56 kDa regulatory subunit beta isoform isoform X1 [K11584]
- PPP2R5A (100605694): serine/threonine-protein phosphatase 2A 56 kDa regulatory subunit alpha isoform [K11584]
- ASAH1 (100579536): acid ceramidase isoform X1 [K12348; EC 3.5.1.23]
- ASAH2 (100599629): neutral ceramidase isoform X1 [K12349; EC 3.5.1.23]
- SMPD1 (100596565): sphingomyelin phosphodiesterase isoform X1 [K12350; EC 3.1.4.12]
- SMPD2 (100604925): sphingomyelin phosphodiesterase 2 [K12351; EC 3.1.4.12]
- NOS3 (100592456): nitric oxide synthase, endothelial isoform X1 [K13242; EC 1.14.13.39]
- ROCK2 (100585294): rho-associated protein kinase 2 [K17388; EC 2.7.11.39]
- PRKCE (100606298): protein kinase C epsilon type isoform X1 [K18050; EC 2.7.11.13]
- PRKCZ (100585698): protein kinase C zeta type isoform X1 [K18952; EC 2.7.11.13]
- NSMAF (100606369): factor associated with neutral sphingomyelinase activation [K18953]
- PRKCB (100590939): protein kinase C beta type isoform X2 [K19662; EC 2.7.11.13]
- PRKCG (100601464): protein kinase C gamma type [K19663; EC 2.7.11.13]
- CERS5 (100580966): ceramide synthase 5 isoform X1 [K23727; EC 2.3.1.291]
- CERS6 (100606355): ceramide synthase 6 [K23727; EC 2.3.1.291]
- CERS4 (100579482): ceramide synthase 4 isoform X2 [K24621; EC 2.3.1.297]
- CERS2 (100581669): ceramide synthase 2 [K24621; EC 2.3.1.297]
- CERS3 (100590821): ceramide synthase 3 [K24622; EC 2.3.1.297, 2.3.1.298]
- SPTSSB (100583878): serine palmitoyltransferase small subunit [K26384]
- SPTSSA (100592642): serine palmitoyltransferase small subunit [K26384]

This pathway is Sphingolipid signaling pathway - Nomascus leucogenys (northern white-cheeked gibbon).
KEGG pathway nle04071
Class: Environmental Information Processing > Signal transduction
